Exchange/demand reaction in Photobacterium phosphoreum
Subsystem of Photobacterium_phosphoreum_S20_bc16_testmultiplegenomes (TheMEMOLab/SalmonMicrobialGenomeAtlas_SMGA), a genome-scale metabolic model of Photobacterium phosphoreum. It holds 116 reactions.
The model file names no subsystems; reactions are grouped by the subsystem or pathway that their identifiers have in BiGG, VMH, KEGG or MetaCyc, so a group may be only a fragment of its pathway.

- ATP + H2O => H+ + ADP + Phosphate in the cytosol. DM_atp_c_, no gene assigned.
Boundary reactions, cytosol, both ways: 4,5-dihydroxy-2,3-pentanedione; Biomass: total.
Boundary reactions, extracellular space, both ways: 1,5-Diaminopentane; 4-Aminobutanoate; Acetate; N-Acetyl-D-glucosamine; Adenosylcobalamin; 2-Oxoglutarate; D-Alanine; L-Alanine; D-Alanyl-D-alanine; S-Adenosyl-L-methionine; Arbutin; L-Arginine; L-Asparagine; L-Aspartate; Biotin; Calcium; Cob(I)alamin; Cadmium; Cys Gly; Choline; N,N'-diacetylchitobiose; Citrate; Chloride; CO2; Co2+; L-Carnitine; Copper; L-Cysteine; Deoxycytidine; Fe2+; Iron (Fe3+); Folate; Formate; D-Fructose; L-Fucose 1-phosphate; Fumarate; D-Glucose 6-phosphate; D-Galactose; Galactitol; D-Glucosamine; D-Glucose; L-Glutamine; L-Glutamate; Glycine; Glycine betaine; Glycerol; Glycerol 3-phosphate; glycys; H+; Hydrogen; H2O; Hexadecanoate (n-C16:0); Mercury charged 2; L-Histidine; Hypoxanthine; L-Isoleucine; Potassium; L-Lactate; L-Leucine; L-Lysine; L-Malate; Maltose; Maltohexaose; Maltotriose; D-Mannose; D-Mannose 6-phosphate; Methanol; D-Methionine; L-Methionine; L-methionine-R-sulfoxide; L-Methionine Sulfoxide; Magnesium; Manganese; D-Mannitol; Sodium; Nicotinate; Ammonium; Nickel; NMN; O2; Octadecanoate (n-C18:0); Ornithine; Oxalate; Pb; L-Phenylalanine; Protoheme; Phosphate; pnto_R; Diphosphate; Phenylpropanoate; L-Proline; Putrescine; Pyridoxal; D-Ribose; Riboflavin; Salicin; D-Sorbitol; L-Serine; Sulfate; Spermidine; Succinate; Sucrose; Thiamin; L-Threonine; Trehalose; L-Tryptophan; Tetradecanoate (n-C14:0); L-Tyrosine; Uracil; Urea; L-Valine; Xanthine; Zinc.